# Cell cycle organisation > DNA replication > elongation > DNA polymerase alpha complex > primase component POLA3

Organism: Saccharum spontaneum
Source: MapMan bin assignment (PLAZA 5.0)

Genes assigned to this bin (2):
- Sspon.05G0012920-1A
- Sspon.05G0033520-1C

Identifier: 13.2.3.1.3
Parent bin: Cell cycle organisation > DNA replication > elongation > DNA polymerase alpha complex
